MapMan bin: RNA processing > RNA surveillance > mRNA deadenylation-dependent decay > mRNA decapping complex > regulatory component DCP1
Species: Petunia axillaris
Database: MapMan bin assignment (PLAZA 5.0)
Identifier: 16.4.2.2.1
Parent bin: RNA processing > RNA surveillance > mRNA deadenylation-dependent decay > mRNA decapping complex

Genes assigned to this bin (2):
- Peaxi162Scf00091g00717
- Peaxi162Scf00345g01029
